Lysine degradation in Methylobacillus flagellatus KT
Subsystem of KBase model GCF_000013705.1, a genome-scale metabolic model of Methylobacillus flagellatus KT. It holds 3 reactions and 3 genes.
The model file names no subsystems; reactions are grouped by the subsystem or pathway that their identifiers have in BiGG, VMH, KEGG or MetaCyc, so a group may be only a fragment of its pathway.

reaction | equation | compartment | EC | gene rule | PMID
rxn00322_c0: L-lysine carboxy-lyase (cadaverine-forming) | L-Lysine + H+ → CO2 + Cadaverine | cytosol | 4.1.1.18 | MFLA_RS05420 and MFLA_RS04690 | -
rxn02916_c0: 6-Amino-2-oxohexanoate cyclation | 2-Oxo-6-aminocaproate → H2O + H+ + delta1-Piperideine-2-carboxylate | cytosol | - | - | -
rxn00868_c0: Butanoyl-CoA:(acceptor) 2,3-oxidoreductase | NADH + H+ + Crotonyl-CoA → NAD + Butyryl-CoA | cytosol | 1.3.1.44, 1.3.8.1 | MFLA_RS11120 | -